Pyridoxine 5'-phosphate biosynthesis in Pirellulimonas nuda

Class: Cofactor biosynthesis. Proteins placed by automatic annotation (unreviewed entries).

Sub-pathway: pyridoxine 5'-phosphate from D-erythrose 4-phosphate
Step 3 of 5: phosphoserine transaminase (EC 2.6.1.52). Genes: serC (Pla175_10670, A0A518D884)
  4-(phosphooxy)-L-threonine + 2-oxoglutarate = (R)-3-hydroxy-2-oxo-4-phosphooxybutanoate + L-glutamate [RHEA:16573]
  O-phospho-L-serine + 2-oxoglutarate = 3-phosphooxypyruvate + L-glutamate [RHEA:14329]
Step 5 of 5: pyridoxine 5'-phosphate synthase (EC 2.6.99.2). Genes: pdxJ (Pla175_33000, A0A518DEK3)
  3-amino-2-oxopropyl phosphate + 1-deoxy-D-xylulose 5-phosphate = pyridoxine 5'-phosphate + phosphate + 2 H2O + H(+) [RHEA:15265]
